Lipid A biosynthesis in Thiocystis violascens DSM 198

Genome GCF_000227745.2 (Gammaproteobacteria); 9 of 9 orthologous groups present.

- LpxA, Acyl-[acyl carrier protein]--UDP-N-acetylglucosamine O-acyltransferase (COG1043; EC 2.3.1.129): THIVI_RS05420 (WP_014777628.1, 258 aa), THIVI_RS13400 (WP_014779109.1, 256 aa)
  a (3R)-hydroxyacyl-[ACP] + UDP-N-acetyl-alpha-D-glucosamine = a UDP-3-O-[(3R)-3-hydroxyacyl]-N-acetyl-alpha-D-glucosamine + holo-[ACP]
- LpxC, UDP-3-O-acyl-N-acetylglucosamine deacetylase (COG0774; EC 3.5.1.108): THIVI_RS11180 (WP_014778705.1, 303 aa)
  a UDP-3-O-[(3R)-3-hydroxyacyl]-N-acetyl-alpha-D-glucosamine + H2O = a UDP-3-O-[(3R)-3-hydroxyacyl]-alpha-D-glucosamine + acetate
- LpxD, UDP-3-O-[3-hydroxymyristoyl] glucosamine N-acyltransferase (COG1044; EC 2.3.1.191): THIVI_RS10695 (WP_014778610.1, 361 aa), THIVI_RS13390 (WP_014779107.1, 348 aa)
  a UDP-3-O-[(3R)-3-hydroxyacyl]-alpha-D-glucosamine + a (3R)-hydroxyacyl-[ACP] = a UDP-2-N,3-O-bis[(3R)-3-hydroxyacyl]-alpha-D-glucosamine + holo-[ACP] + H(+)
- LpxB, Lipid A disaccharide synthetase (COG0763; EC 2.4.1.182): THIVI_RS13405 (WP_041446996.1, 389 aa)
  a lipid X + a UDP-2-N,3-O-bis[(3R)-3-hydroxyacyl]-alpha-D-glucosamine = a lipid A disaccharide + UDP + H(+)
- LpxK, Tetraacyldisaccharide-1-P 4'-kinase (Lipid A 4'-kinase) (COG1663; EC 2.7.1.130): THIVI_RS18430 (WP_014780041.1, 340 aa)
  a lipid A disaccharide + ATP = a lipid IVA + ADP + H(+)
- KdsA, 3-deoxy-D-manno-octulosonic acid (KDO) 8-phosphate synthase (COG2877; EC 2.5.1.55): THIVI_RS19190 (WP_014780192.1, 276 aa)
  D-arabinose 5-phosphate + phosphoenolpyruvate + H2O = 3-deoxy-alpha-D-manno-2-octulosonate-8-phosphate + phosphate
- KdsB, CMP-2-keto-3-deoxyoctulosonic acid synthetase (COG1212; EC 2.7.7.38): THIVI_RS18435 (WP_014780042.1, 256 aa)
  3-deoxy-alpha-D-manno-oct-2-ulosonate + CTP = CMP-3-deoxy-beta-D-manno-octulosonate + diphosphate
- KdtA, 3-deoxy-D-manno-octulosonic-acid transferase (COG1519; EC 2.4.99.12;EC 2.4.99.13): THIVI_RS10150 (WP_014778508.1, 444 aa)
  a lipid IVA + CMP-3-deoxy-beta-D-manno-octulosonate = an alpha-Kdo-(2->6)-lipid IVA + CMP + H(+); an alpha-Kdo-(2->6)-lipid IVA + CMP-3-deoxy-beta-D-manno-octulosonate = an alpha-Kdo-(2->4)-alpha-Kdo-(2->6)-lipid IVA + CMP + H(+)
- LpxP, Palmitoleoyl-ACP: Kdo2-lipid-IV acyltransferase (COG1560; EC 2.3.1.242): THIVI_RS15215 (WP_014779430.1, 325 aa), THIVI_RS22160 (WP_014780745.1, 305 aa)
  (9Z)-hexadecenoyl-[ACP] + alpha-Kdo-(2->4)-alpha-Kdo-(2->6)-lipid IVA (E. coli) = (9Z)-hexadecenoyl-(Kdo)2-lipid IVA (E. coli) + holo-[ACP]
